Riboflavin metabolism in Scytonema hofmannii PCC 7110
Subsystem of EMBL GEMs Scytonema hofmannii PCC 7110, a genome-scale metabolic model of Scytonema hofmannii PCC 7110. It holds 3 reactions and 5 genes.
The model file names no subsystems; reactions are grouped by the subsystem or pathway that their identifiers have in BiGG, VMH, KEGG or MetaCyc, so a group may be only a fragment of its pathway.

1. ACP1 FMN (ACP1_FMN), EC 3.1.3.2
   FMN + H2O -> Phosphate + Riboflavin  (cytosol)
   Genes: WP_017740731.1 or WP_017748657.1

2. GTP cyclohydrolase II (GTPCII)
   GTP + 3 H2O -> Formate + 2 H+ + Diphosphate + 2 5 Diamino 6 hydroxy 4 5 phosphoribosylamino pyrimidine  (cytosol)
   Genes: WP_017747392.1 or WP_017749687.1

3. Diaminohydroxyphosphoribosylaminopyrimidine deaminase (DHPPDA)
   H+ + H2O + 2 5 Diamino 6 hydroxy 4 5 phosphoribosylamino pyrimidine -> 5-Amino-6-(5'-phosphoribosylamino)uracil + Ammonium  (cytosol)
   Genes: WP_017746673.1

Genes: WP_017740731.1, WP_017748657.1, WP_017746673.1, WP_017747392.1, WP_017749687.1